Organism: Mycoplasma putrefaciens KS1. Proteins placed by automatic annotation (unreviewed entries).

Other members. Genes: lspA (MPUT_0493, A0A7U3ZSV4)

Pathway: lipoprotein biosynthesis (signal peptide cleavage) (protein modification) in Mycoplasma putrefaciens KS1.
